Protein pupylation in Actinacidiphila rubida

Class: Protein modification. Proteins placed by automatic annotation (unreviewed entries).

Other members. Genes: pafA (SAMN05216267_103529, A0A1H8RJF2)
